Target: AABR07072440.1
Organism: Rattus norvegicus (translated from human by orthology)
Evidence: text mining, prediction, high-throughput screens or automatic expansion of pathway diagrams; not curated as such by hand
Identifier: A0A8I6AUG1

Text-mined or predicted regulation:
1. Transcription factors without a cited paper, each regulates transcription of AABR07072440.1: A6HJD2, Taf1 [ENCODE-proximal]; A6JMJ5 [ENCODE-proximal, HOCOMOCO, ReMap, DoRothEA confidence C]